Aromatic Compounds Degradation, B Ketoadipate pathway in Bradyrhizobium neotropicale BR 10247
Subsystem of EMBL GEMs Bradyrhizobium neotropicale BR 10247, a genome-scale metabolic model of Bradyrhizobium neotropicale BR 10247. It holds 23 reactions and 17 genes.
The model file names no subsystems; reactions are grouped by the subsystem or pathway that their identifiers have in BiGG, VMH, KEGG or MetaCyc, so a group may be only a fragment of its pathway.

1. 4-Coumarate:Coa Ligase (AMP-Forming), EC 6.2.1.12
   ATP + Coenzyme A + Trans 4 Hydroxycinnamate → AMP + Diphosphate + P coumaroyl CoA C30H38N7O18P3S1  (cytosol)
   Genes: WP_063681307.1

2. Enoyl CoA hydratasealdolase
   H2O + P coumaroyl CoA C30H38N7O18P3S1 → Acetyl-CoA + 4-Hydroxybenzaldehyde  (cytosol)

3. 4 hydroxybenzoate NADPHoxygen oxidoreductase  3 hydroxylating, EC 1.14.13.33
   4-Hydroxybenzoate + H+ + Nicotinamide adenine dinucleotide phosphate - reduced + O2 → H2O + Nicotinamide adenine dinucleotide phosphate + 3,4-Dihydroxybenzoate  (cytosol)
   Genes: WP_063681314.1

4. Protocatechuate 3 4 dioxygenase, EC 1.13.11.3
   O2 + 3,4-Dihydroxybenzoate → 2 H+ + Cis,cis-Butadiene-1,2,4-tricarboxylate  (cytosol)
   Genes: WP_063678844.1 and WP_063678845.1

5. MUCCY kt, EC 5.5.1.2
   H+ + Cis,cis-Butadiene-1,2,4-tricarboxylate → 4-Carboxymuconolactone  (cytosol)
   Genes: WP_063680054.1

6. 4CMLCL kt, EC 4.1.1.44
   H+ + 4-Carboxymuconolactone → CO2 + 5-Oxo-4,5-dihydrofuran-2-acetate  (cytosol)
   Genes: WP_063679323.1

7. Mucolactone isomerase, EC 5.3.3.4
   Mucolactone ⇌ 5-Oxo-4,5-dihydrofuran-2-acetate  (cytosol)

8. 3-oxoadipate enol-lactone hydrolase, EC 3.1.1.24
   H2O + 5-Oxo-4,5-dihydrofuran-2-acetate → H+ + 3-Oxoadipate  (cytosol)
   Genes: WP_063680494.1 or WP_063681727.1

9. 3-oxoadipate CoA-transferase, EC 2.8.3.6
   Succinyl-CoA + 3-Oxoadipate → 3-Oxoadipyl-CoA + Succinate  (cytosol)

10. Benzoate 1,2-dioxygenase, EC 1.14.12.10
   H+ + Nicotinamide adenine dinucleotide - reduced + O2 + Benzoate → Nicotinamide adenine dinucleotide + Cis-1,2-Dihydroxycyclohexa-3,5-diene-1-carboxylate  (cytosol)

11. 1,2-dihydrodihydroxybenzoate dehydrogenase, EC 1.3.1.25
   Nicotinamide adenine dinucleotide + Cis-1,2-Dihydroxycyclohexa-3,5-diene-1-carboxylate → CO2 + Nicotinamide adenine dinucleotide - reduced + Catechol  (cytosol)
   Genes: WP_063676155.1 or WP_063681575.1

12. Catechol 1,2-dioxygenase;, EC 1.13.11.1
   O2 + Catechol → 2 H+ + Cis,cis-Muconate  (cytosol)
   Genes: WP_063676933.1

13. Muconate cycloisomerase, EC 5.5.1.1
   H+ + Cis,cis-Muconate ⇌ Mucolactone  (cytosol)
   Genes: WP_063678506.1

14. Feruloyl coenzyme A synthetase  AMP forming, EC 6.2.1.12
   ATP + Coenzyme A + 3,4-Dihydroxy-trans-cinnamate → AMP + Diphosphate + Caffeoyl-CoA  (cytosol)
   Genes: WP_063681307.1

15. Enoyl CoA hydratasealdolase
   H2O + Caffeoyl-CoA → Acetyl-CoA + 3,4-dihydroxybenzaldehyde  (cytosol)

16. VNDH 3
   H2O + Nicotinamide adenine dinucleotide + 3,4-dihydroxybenzaldehyde → 2 H+ + Nicotinamide adenine dinucleotide - reduced + 3,4-Dihydroxybenzoate  (cytosol)
   Genes: WP_027555433.1

17. Coniferyl alcohol dehydrogenase
   Nicotinamide adenine dinucleotide + Coniferol → H+ + Nicotinamide adenine dinucleotide - reduced + Coniferyl aldehyde  (cytosol)

18. Coniferyl aldehyde dehydrogenase, EC 1.2.1.68
   H2O + Nicotinamide adenine dinucleotide + Coniferyl aldehyde → 2 H+ + Nicotinamide adenine dinucleotide - reduced + Ferulate  (cytosol)
   Genes: WP_063678064.1

19. Feruloyl coenzyme A synthetase  AMP forming, EC 6.2.1.34
   ATP + Coenzyme A + Ferulate → AMP + Diphosphate + Feruloyl-CoA  (cytosol)
   Genes: WP_063681307.1

20. Enoyl coa hydratasealdolase, EC 4.1.2.41
   H2O + Feruloyl-CoA → Acetyl-CoA + Vanillin  (cytosol)

21. VanillinNAD oxidoreductase, EC 1.2.1.67
   H2O + Nicotinamide adenine dinucleotide + Vanillin → 2 H+ + Nicotinamide adenine dinucleotide - reduced + Vanillate  (cytosol)
   Genes: WP_027555433.1

22. Vanillateoxygen oxidoreductase  demethylating, EC 1.14.13.82
   H+ + Nicotinamide adenine dinucleotide - reduced + O2 + Vanillate → Formaldehyde + H2O + Nicotinamide adenine dinucleotide + 3,4-Dihydroxybenzoate  (cytosol)
   Genes: WP_035685078.1 and WP_063681328.1

23. Dehydroshikimate dehydratase, EC 4.2.1.118
   3-Dehydroshikimate → H2O + 3,4-Dihydroxybenzoate  (cytosol)
   Genes: WP_063679450.1